Pyruvate metabolism - Candidatus Fermentimicrarchaeum limneticum
KEGG pathway flt00620
Organism: Candidatus Fermentimicrarchaeum limneticum (Prokaryotes > Archaea > Microcaldota > Fermentimicrarchaeum)
Projected from a reference pathway through KEGG orthologs, so not all of it need apply to this organism.
Class: Metabolism > Carbohydrate metabolism

[Reactions]
- Pyruvate <=> Acetyl-CoA. 2 Reduced ferredoxin + Acetyl-CoA + CO2 + 2 H+ <=> 2 Oxidized ferredoxin + Pyruvate + CoA (R01196, EC 1.2.7.1). Catalysed by pyruvate ferredoxin oxidoreductase alpha subunit: Sv326_0314; pyruvate ferredoxin oxidoreductase beta subunit: Sv326_0315; pyruvate ferredoxin oxidoreductase delta subunit: Sv326_0313; 2-oxoisovalerate/pyruvate ferredoxin oxidoreductase gamma subunit: Sv326_0312.
- Pyruvate <=> Phosphoenolpyruvate. ATP + Pyruvate + H2O <=> AMP + Phosphoenolpyruvate + Orthophosphate (R00199, EC 2.7.9.2). Catalysed by pyruvate, water dikinase: Sv326_0101.
- Acetyl phosphate => Acetate. Acetyl phosphate + H2O <=> Acetate + Orthophosphate (R00317, EC 3.6.1.7). Catalysed by acylphosphatase: Sv326_0774.
- Acetate <=> Acetyl-CoA. ATP + Acetate + CoA <=> ADP + Acetyl-CoA + Orthophosphate (R00229, EC 6.2.1.13). Catalysed by acetate---CoA ligase (ADP-forming) subunit alpha: Sv326_0125; acetate---CoA ligase (ADP-forming) subunit beta: Sv326_0126.
- Acetate <=> Acetyl adenylate. ATP + Acetate <=> Diphosphate + Acetyl adenylate (R00316, EC 6.2.1.1). Catalysed by acetyl-CoA synthetase: Sv326_0124.
- Acetyl adenylate <=> Acetyl-CoA. Acetyl adenylate + CoA <=> AMP + Acetyl-CoA (R00236, EC 6.2.1.1). Catalysed by acetyl-CoA synthetase: Sv326_0124.
- Acetyl-CoA => Acetoacetyl-CoA. 2 Acetyl-CoA <=> CoA + Acetoacetyl-CoA (R00238, EC 2.3.1.9). Catalysed by acetyl-CoA C-acetyltransferase: Sv326_0137.
- (R)-S-Lactoylglutathione => (R)-Lactate. (R)-S-Lactoylglutathione + H2O <=> Glutathione + (R)-Lactate (R01736, EC 3.1.2.6). Catalysed by hydroxyacylglutathione hydrolase: Sv326_1235.

[Modules complete in this genome]
- Pyruvate oxidation, pyruvate => acetyl-CoA (M00307)
